FAD biosynthesis in Seleniivibrio woodruffii

Class: Cofactor biosynthesis. Proteins placed by automatic annotation (unreviewed entries).

Sub-pathway: FAD from FMN
Step 1 of 1: FAD synthase (EC 2.7.7.2); riboflavin kinase (EC 2.7.1.26). Genes: C8D98_2377 (A0A4R1K6P4)
  FMN + ATP + H(+) = FAD + diphosphate [RHEA:17237]
  riboflavin + ATP = FMN + ADP + H(+) [RHEA:14357]
